Organism: Secundilactobacillus pentosiphilus. Proteins placed by automatic annotation (unreviewed entries).

Sub-pathway: glutathione from L-cysteine and L-glutamate
Step 1 of 2: glutamate--cysteine ligase (EC 6.3.2.2). Genes: gshA (IWT140_01422, A0A1Z5IQ15)
  L-cysteine + L-glutamate + ATP = gamma-L-glutamyl-L-cysteine + ADP + phosphate + H(+) [RHEA:13285]

Pathway: glutathione biosynthesis (sulfur metabolism) in Secundilactobacillus pentosiphilus.
